Phytohormone action > signalling peptides > NCRP (non-cysteine-rich-peptide) category > PNP-peptide activity
Calamus simplicifolius, MapMan bin assignment (PLAZA 5.0)

Identifier: 11.10.1.12
Parent bin: Phytohormone action > signalling peptides > NCRP (non-cysteine-rich-peptide) category
Child terms with annotated genes: Phytohormone action > signalling peptides > NCRP (non-cysteine-rich-peptide) category > PNP-peptide activity > PNP precursor polypeptide (8); Phytohormone action > signalling peptides > NCRP (non-cysteine-rich-peptide) category > PNP-peptide activity > PNP peptide receptor (PNP-R) (2)

Phytohormone action > signalling peptides > NCRP (non-cysteine-rich-peptide) category > PNP-peptide activity > PNP precursor polypeptide (8):
CALSI_Maker00009852, CALSI_Maker00015631, CALSI_Maker00020418, CALSI_Maker00023776, CALSI_Maker00026113, CALSI_Maker00039743, CALSI_Maker00050035, CALSI_Maker00050050

Phytohormone action > signalling peptides > NCRP (non-cysteine-rich-peptide) category > PNP-peptide activity > PNP peptide receptor (PNP-R) (2):
CALSI_Maker00034960, CALSI_Maker00044575
